Pathway: Phenazine biosynthesis - Streptomyces antimycoticus
KEGG pathway sant00405
Organism: Streptomyces antimycoticus (Prokaryotes > Bacteria > Actinomycetota > Streptomyces)
The steps and any description are KEGG's general ones. This genome's genes are matched to them by orthology.
Only part of this genome's gene assignments is listed here.
Class: Metabolism > Biosynthesis of other secondary metabolites

Reactions
  Chorismate => 2-Amino-2-deoxyisochorismate. 2-Amino-2-deoxyisochorismate + L-Glutamate <=> Chorismate + L-Glutamine (R08956, EC 2.6.1.86). Catalysed by 2-amino-4-deoxychorismate synthase: QR300_31300.
  5-Methylphenazine-1-carboxylate => Pyocyanine. 5-Methylphenazine-1-carboxylate + NADH + Oxygen <=> Pyocyanine + NAD+ + CO2 + H2O (R11346, EC 1.14.13.218). Catalysed by 5-methylphenazine-1-carboxylate 1-monooxygenase: QR300_40355.
  Chorismate => Anthranilate. Chorismate + L-Glutamine <=> Anthranilate + Pyruvate + L-Glutamate (R00986, EC 4.1.3.27). Catalysed by anthranilate synthase component I: QR300_31760.
  Phenazine-1-carboxylate => 1-Hydroxyphenazine. Phenazine-1-carboxylate + NADH + Oxygen + H+ <=> 1-Hydroxyphenazine + NAD+ + CO2 + H2O (R11578, EC 1.14.13.218). Catalysed by 5-methylphenazine-1-carboxylate 1-monooxygenase: QR300_40355.
